Organism: Methylomagnum ishizawai. Proteins placed by automatic annotation (unreviewed entries).

Sub-pathway: (S)-dihydroorotate from bicarbonate
Step 1 of 3: carbamoyl-phosphate synthase (glutamine-hydrolyzing) (EC 6.3.5.5); glutaminase (EC 3.5.1.2). Genes: carA (SAMN02949497_2635, A0A1Y6CYA4)
  hydrogencarbonate + L-glutamine + 2 ATP + H2O = carbamoyl phosphate + L-glutamate + 2 ADP + phosphate + 2 H(+) [RHEA:18633]
  L-glutamine + H2O = L-glutamate + NH4(+) [RHEA:15889]
Step 1 of 3: carbamoyl-phosphate synthase (glutamine-hydrolyzing) (EC 6.3.5.5); carbamoyl-phosphate synthase (ammonia) (EC 6.3.4.16). Genes: carB (SAMN02949497_2639, A0A1Y6CYG7)
  hydrogencarbonate + L-glutamine + 2 ATP + H2O = carbamoyl phosphate + L-glutamate + 2 ADP + phosphate + 2 H(+) [RHEA:18633]
  hydrogencarbonate + NH4(+) + 2 ATP = carbamoyl phosphate + 2 ADP + phosphate + 2 H(+) [RHEA:18029]
Step 2 of 3: aspartate carbamoyltransferase (EC 2.1.3.2). Genes: pyrB (SAMN02949497_1028, A0A1Y6CSY3)
  carbamoyl phosphate + L-aspartate = N-carbamoyl-L-aspartate + phosphate + H(+) [RHEA:20013]
Step 3 of 3: dihydroorotase (EC 3.5.2.3). Genes: pyrC (SAMN02949497_1469, A0A1Y6D0S5)
  (S)-dihydroorotate + H2O = N-carbamoyl-L-aspartate + H(+) [RHEA:24296]

Sub-pathway: orotate from (S)-dihydroorotate (quinone route)
Step 1 of 1: dihydroorotate dehydrogenase (quinone) (EC 1.3.5.2). Genes: pyrD (SAMN02949497_1132, A0A1Y6CUG1)
  (S)-dihydroorotate + a quinone = orotate + a quinol [RHEA:30187]

Sub-pathway: UMP from orotate
Step 1 of 2: orotate phosphoribosyltransferase (EC 2.4.2.10). Genes: pyrE (SAMN02949497_1111, A0A1Y6CT53)
  orotidine 5'-phosphate + diphosphate = orotate + 5-phospho-alpha-D-ribose 1-diphosphate [RHEA:10380]
Step 2 of 2: orotidine-5'-phosphate decarboxylase (EC 4.1.1.23). Genes: pyrF (SAMN02949497_2218, A0A1Y6CWY8)
  orotidine 5'-phosphate + H(+) = UMP + CO2 [RHEA:11596]

Not placed at a step:
Other members. Genes: SAMN02949497_2255 (A0A1Y6CXB3)

Pathway: UMP biosynthesis via de novo pathway (pyrimidine metabolism) in Methylomagnum ishizawai.
